Tyrosine metabolism - Candidatus Thiothrix singaporensis
KEGG pathway this00350
Organism: Candidatus Thiothrix singaporensis (Prokaryotes > Bacteria > other Gammaproteobacteria > Thiothrix)
Projected from a reference pathway through KEGG orthologs, so not all of it need apply to this organism.
Class: Metabolism > Amino acid metabolism

Reactions
- L-Tyrosine <=> 3-(4-Hydroxyphenyl)pyruvate. L-Tyrosine + 2-Oxoglutarate <=> 3-(4-Hydroxyphenyl)pyruvate + L-Glutamate (R00734, EC 2.6.1.1, 2.6.1.9). Catalysed by aspartate aminotransferase: HZT40_08415; histidinol-phosphate aminotransferase: HZT40_08765.
- 3-(4-Hydroxyphenyl)pyruvate <=> 2-Hydroxy-3-(4-hydroxyphenyl)propenoate (R03342, EC 5.3.2.1). Catalysed by phenylpyruvate tautomerase: HZT40_07145.
- 2,4-Dihydroxyhept-2-enedioate => Succinate semialdehyde. Succinate semialdehyde + Pyruvate <=> 2,4-Dihydroxyhept-2-enedioate (R01647, EC 4.1.2.52). Catalysed by 4-hydroxy-2-oxoheptanedioate aldolase: HZT40_10640.
- 3,4-Dihydroxyphenylethyleneglycol <=> 3,4-Dihydroxymandelaldehyde. 3,4-Dihydroxyphenylethyleneglycol + NAD+ <=> 3,4-Dihydroxymandelaldehyde + NADH + H+ (R04880, EC 1.1.1.1). Catalysed by S-(hydroxymethyl)glutathione dehydrogenase / alcohol dehydrogenase: HZT40_06350.
